# Thoc6
Organism: Mus musculus (translated from human by orthology)
Evidence: text mining, prediction, high-throughput screens or automatic expansion of pathway diagrams; not curated as such by hand
Identifier: Q5U4D9
Protein name: THO complex subunit 6 homolog

Text-mined or predicted regulation:
1. Transcription factors without a cited paper, each regulates transcription of Thoc6: E2f1 [RegNetwork, TRED, DoRothEA confidence D]; E2f4 [ARACNe-GTEx, PAZAR, DoRothEA confidence D]; Ets1 [PAZAR, ReMap, DoRothEA confidence B]; Fos, Fosl2, Jund [ENCODE-proximal]; Maz, Srebf1, Zbtb33 [ReMap, DoRothEA confidence D]; Mitf [PAZAR, DoRothEA confidence D]